Organism: Brassica oleracea
Source: MapMan bin assignment (PLAZA 5.0)

Genes assigned to this bin (2):
- BolC3t21285H
- BolC5t32086H

MapMan bin: Vesicle trafficking > post-Golgi trafficking > vesicle tethering > GARP/EARP complexes > component VPS53/HIT1
Identifier: 22.3.4.8.3
Parent bin: Vesicle trafficking > post-Golgi trafficking > vesicle tethering > GARP/EARP complexes
